Organism: Bdellovibrio bacteriovorus HD100. Proteins placed by automatic annotation (unreviewed entries).

Other members. Genes: lspA (Bd3365, Q6MI15), lspA (Bd3246, Q6MIB9)

Pathway: lipoprotein biosynthesis (signal peptide cleavage) (protein modification) in Bdellovibrio bacteriovorus HD100.
